A KEGG organism pathway
Organism: Roseobacter fucihabitans (Prokaryotes > Bacteria > Alphaproteobacteria > Roseobacter)
Genes are placed on KEGG's reference pathway by orthology. The organism may not use every step.

## Reaction sequence 1
1. D-Glucose 1-phosphate => dTDP-glucose. dTTP + D-Glucose 1-phosphate <=> Diphosphate + dTDP-glucose (R02328, EC 2.7.7.24). Catalysed by glucose-1-phosphate thymidylyltransferase: rfbA (ROLI_045910).
2. dTDP-glucose => dTDP-4-oxo-6-deoxy-D-glucose. dTDP-glucose <=> dTDP-4-oxo-6-deoxy-D-glucose + H2O (R06513, EC 4.2.1.46). Catalysed by dTDP-glucose 4,6-dehydratase: rffG (ROLI_045930).
3. dTDP-4-oxo-6-deoxy-D-glucose <=> dTDP-4-dehydro-beta-L-rhamnose (R06514, EC 5.1.3.13). Catalysed by dTDP-4-dehydrorhamnose 3,5-epimerase: rfbC (ROLI_045940).
4. dTDP-4-dehydro-beta-L-rhamnose => dTDP-L-rhamnose. dTDP-L-rhamnose + NADP+ <=> dTDP-4-dehydro-beta-L-rhamnose + NADPH + H+ (R02777, EC 1.1.1.133). Catalysed by dTDP-4-dehydrorhamnose reductase: rfbD (ROLI_045920).

## Further reactions
* D-Glucose 1-phosphate <=> D-Glucose 6-phosphate (R08639, EC 5.4.2.2). Catalysed by phosphoglucomutase: pgm (ROLI_017270).
* 1D-myo-Inositol 3-phosphate => myo-Inositol. 1D-myo-Inositol 3-phosphate + H2O <=> myo-Inositol + Orthophosphate (R01187, EC 3.1.3.25). Catalysed by myo-inositol-1(or 4)-monophosphatase: suhB_1 (ROLI_014710), suhB_3 (ROLI_037590).
* myo-Inositol => 2,4,6/3,5-Pentahydroxycyclohexanone. myo-Inositol + NAD+ <=> 2,4,6/3,5-Pentahydroxycyclohexanone + NADH + H+ (R01183, EC 1.1.1.18). Catalysed by myo-inositol 2-dehydrogenase / D-chiro-inositol 1-dehydrogenase: iolG_1 (ROLI_010790), idhA (ROLI_015910).
* D-Glucose => D-Glucose 6-phosphate. ATP + D-Glucose <=> ADP + D-Glucose 6-phosphate (R00299, EC 2.7.1.2). Catalysed by glucokinase: glk (ROLI_017360).

The pathway described above: Streptomycin biosynthesis - Roseobacter fucihabitans
KEGG pathway rfu00521
Class: Metabolism > Biosynthesis of other secondary metabolites

Streptomycin is an aminocyclitol-aminoglycoside antibiotic produced by Streptomyces griseus. Streptomycin consists of aminocyclitol (streptidine), 6-deoxyhexose (streptose), and N-methyl-L-glucosamine moieties, which are formed by independent biosynthetic pathways. All of the moieties are derived from D-glucose. The streptidine moiety is synthesized via myo-inositol, which is then oxidized at C-1 and transaminated to give scyllo-inosamine. After phosphorylation, the compound is transamidinated by arginine. The same procedure is repeated at the C-3 position. The streptose moiety is made from D-glucose via a dTDP-glucose pathway. The exact biosynthetic route for the N-methyl-L-glucosamine moiety is unknown, though the biosynthetic gene cluster have been proposed.

## Modules complete in this genome
* dTDP-L-Rha biosynthesis, Glc-1P => dTDP-L-Rha (M00793)
